Organism: Pedobacter africanus. Proteins placed by automatic annotation (unreviewed entries).

Sub-pathway: glutaryl-CoA from L-lysine
Step 6 of 6: dihydrolipoyllysine-residue succinyltransferase (EC 2.3.1.61). Genes: SAMN04488524_2740 (A0A1W2BYQ4)
  N(6)-[(R)-dihydrolipoyl]-L-lysyl-[protein] + succinyl-CoA = N(6)-[(R)-S(8)-succinyldihydrolipoyl]-L-lysyl-[protein] + CoA [RHEA:15213]

Pathway: L-lysine degradation via saccharopine pathway (amino-acid degradation) in Pedobacter africanus.
